Proline degradation in Mameliella alba KU6B

Genome GCF_011405015.1 (Alphaproteobacteria); 2 of 2 orthologous groups present.

- AdhE, Succinate-semialdehyde dehydrogenase (COG1012; EC 1.2.1.16): KU6B_RS02825 (WP_172428951.1, 460 aa), KU6B_RS03065 (WP_285891608.1, 236 aa), KU6B_RS05835 (WP_172429252.1, 491 aa), KU6B_RS05865 (WP_172431387.1, 473 aa), KU6B_RS05940 (WP_172429263.1, 495 aa), KU6B_RS06900 (WP_252979479.1, 497 aa), KU6B_RS07080 (WP_172429370.1, 678 aa), KU6B_RS09305 (WP_172429593.1, 508 aa), KU6B_RS12110 (WP_172429880.1, 476 aa), KU6B_RS14320 (WP_043139569.1, 499 aa), KU6B_RS16295 (WP_172430304.1, 508 aa), KU6B_RS18185 (WP_172430483.1, 503 aa), KU6B_RS18940 (WP_172430556.1, 491 aa), KU6B_RS19195 (WP_172428517.1, 193 aa), KU6B_RS20610 (WP_074621134.1, 479 aa), KU6B_RS25535 (WP_172431225.1, 488 aa), KU6B_RS26890 (WP_172431559.1, 490 aa), KU6B_RS26925 (WP_172431565.1, 500 aa), KU6B_RS29015 (WP_224769585.1, 484 aa), KU6B_RS29650 (WP_252979293.1, 489 aa)
- PutA, Proline dehydrogenase (COG0506; EC 1.5.5.2): KU6B_RS23330 (WP_172431004.1, 1143 aa)
